Organism: Schistosoma bovis. Proteins placed by automatic annotation (unreviewed entries).

Member. Genes: DC041_0000014 (A0A430Q0V5)
  ATP + H2O = ADP + phosphate + H(+) [RHEA:13065]
Other members. Genes: DC041_0003402 (A0A430Q3I2), DC041_0002358 (A0A430Q6A8), DC041_0009150 (A0A430QBJ5), DC041_0008479 (A0A430QEK8), DC041_0011887 (A0A430QF69), DC041_0010281 (A0A430QIF9), DC041_0000140 (A0A430QJP1), DC041_0005570 (A0A430QKM5), DC041_0003735 (A0A430QQA4), DC041_0002932 (A0A430QQL3)

Pathway: glycosylphosphatidylinositol-anchor biosynthesis (glycolipid biosynthesis) in Schistosoma bovis.
